2016505.3 (emmamglass/ProbioticsAndWomensHealth): Methane metabolism
Organism: Parenemella sanctibonifatiensis
7 reactions and 7 genes.
The model file names no subsystems; reactions are grouped by the subsystem or pathway that their identifiers have in BiGG, VMH, KEGG or MetaCyc, so a group may be only a fragment of its pathway.
The model names genes by KEGG entries, such as mik:FOE78_21730. These are probably homologs, not this organism's own genes.

1. 5,10-methylenetetrahydromethanopterin:glycine hydroxymethyltransferase, EC 2.1.2.-, 2.1.2.1
   H4MPT + L-Serine ⇌ 5,10-Methylenetetrahydromethanopterin + H2O + Glycine  (cytosol)
   Genes: mik:FOE78_21730

2. S-FORMYLGLUTATHIONE-HYDROLASE-RXN, EC 3.1.2.12
   S-Formylglutathione + H2O ⇌ Formate + GSH + H+  (cytosol)
   Genes: pgi:PG_0425

3. L-glutamate:coenzyme F420-0 ligase (GDP-forming), EC 6.3.2.31
   10-[(2S,3S,4R)-5-{[(1S)-1-carboxylatoethyl phosphonato]oxy}-2,3,4-trihydroxypentyl]-8-hydroxy- 2,4-dioxo-2H,3H,4H,10H-pyrimido[4,5-b]quinolin-3-ide + L-Glutamate + GTP → Coenzyme F420-1 + Phosphate + GDP + H+  (cytosol)
   Genes: rrd:RradSPS_0882

4. L-glutamate:coenzyme F420-1 ligase (GDP-forming), EC 6.3.2.34
   Coenzyme F420-1 + L-Glutamate + GTP → Coenzyme F420 + Phosphate + GDP + H+  (cytosol)
   Genes: rrd:RradSPS_0882

5. L-glutamate:coenzyme gamma-F420-2 (ADP-forming), EC 6.3.2.32
   ATP + L-Glutamate + Coenzyme F420 → 5-O-({[(2S)-1-{[(1S)-1-carboxylato-4-{[(1S)-1-carboxylato-4-{[(1S)-1,3-dicarboxylatopropyl]amino}-4-oxobutyl]amino}-4-oxobutyl]amino}-1-oxopropan-2-yl]oxy}phosphinato)-1-deoxy-1-(8-hydroxy-2,4-dioxo-2H-pyrimido[4,5-b]quinolin-3-id-10(4H)-yl)-D-ribitol + ADP + Phosphate + H+  (cytosol)
   Genes: cman:A9D14_02485

6. Fructose-Bisphosphate Aldolase, Putative, EC 4.1.2.13
   Glycerone-phosphate + Glyceraldehyde3-phosphate ⇌ D-fructose-1,6-bisphosphate  (cytosol)
   Genes: cmq:B840_12975 or tfl:RPIT_11555

7. Phosphofructokinase, EC 2.7.1.11
   ATP + D-fructose-6-phosphate ⇌ ADP + H+ + D-fructose-1,6-bisphosphate  (cytosol)
   Genes: cfi:Celf_1847

Genes: mik:FOE78_21730, pgi:PG_0425, rrd:RradSPS_0882, cmq:B840_12975, tfl:RPIT_11555, cman:A9D14_02485, cfi:Celf_1847